# Porphyrin metabolism - Drosophila mojavensis
KEGG pathway dmo00860
Organism: Drosophila mojavensis (Eukaryotes > Animals > Insects > Diptera)
The steps and any description are KEGG's general ones. This genome's genes are matched to them by orthology.
Class: Metabolism > Metabolism of cofactors and vitamins

Porphyrins are a group of chemical compounds with the backbone ring structure consisting of four linked pyrrole units. Metal complexes of porphyrins, as well as those of corrinoids with the one-carbon shorter ring structure, play important biological roles. They include iron-containing heme, magnesium-containing chlorophyll, nickel-containing coenzyme F430 and cobalt-containing cobamide (such as vitamin B12 coenzyme) as shown in this map.

Heme biosynthesis, animals and fungi, glycine => heme (module M00868, complete in this genome):
1) Glycine => 5-Aminolevulinate. Succinyl-CoA + Glycine <=> 5-Aminolevulinate + CoA + CO2 (R00830, EC 2.3.1.37). Catalysed by 5-aminolevulinate synthase: Dmoj_GI20706.
2) 5-Aminolevulinate => Porphobilinogen. 2 5-Aminolevulinate <=> Porphobilinogen + 2 H2O (R00036, EC 4.2.1.24). Catalysed by porphobilinogen synthase: Dmoj_GI12339.
3) Porphobilinogen => Hydroxymethylbilane. 4 Porphobilinogen + H2O <=> Hydroxymethylbilane + 4 Ammonia (R00084, EC 2.5.1.61). Catalysed by hydroxymethylbilane synthase: Dmoj_GI11928.
4) Hydroxymethylbilane => Uroporphyrinogen III. Hydroxymethylbilane <=> Uroporphyrinogen III + H2O (R03165, EC 4.2.1.75). Catalysed by uroporphyrinogen-III synthase: Dmoj_GI15566.
5) Uroporphyrinogen III => Coproporphyrinogen III. Reaction R03197. No gene is listed for this step.
6) Coproporphyrinogen III => Protoporphyrinogen IX. Coproporphyrinogen III + Oxygen <=> Protoporphyrinogen IX + 2 CO2 + 2 H2O (R03220, EC 1.3.3.3). Catalysed by coproporphyrinogen III oxidase: Dmoj_GI17730.
7) Protoporphyrinogen IX => Protoporphyrin. Protoporphyrinogen IX + 3 Oxygen <=> Protoporphyrin + 3 Hydrogen peroxide (R03222, EC 1.3.3.4). Catalysed by protoporphyrinogen/coproporphyrinogen III oxidase: Dmoj_GI23588.
8) Protoporphyrin => Heme. Protoporphyrin + Fe2+ <=> Heme + 2 H+ (R00310, EC 4.98.1.1). Catalysed by protoporphyrin/coproporphyrin ferrochelatase: Dmoj_GI22800.

Heme biosynthesis, bacteria, glutamyl-tRNA => coproporphyrin III => heme (module M00926, partly present):
1) L-Glutamyl-tRNA(Glu) => (S)-4-Amino-5-oxopentanoate. Reaction R04109. No gene is listed for this step.
2) (S)-4-Amino-5-oxopentanoate => 5-Aminolevulinate. Reaction R02272. No gene is listed for this step.
3) 5-Aminolevulinate => Porphobilinogen. Reaction R00036 (Dmoj_GI12339), as in step 2 of module M00868.
4) Porphobilinogen => Hydroxymethylbilane. Reaction R00084 (Dmoj_GI11928), as in step 3 of module M00868.
5) Hydroxymethylbilane => Uroporphyrinogen III. Reaction R03165 (Dmoj_GI15566), as in step 4 of module M00868.
6) Uroporphyrinogen III => Coproporphyrinogen III. Reaction R03197. No gene is listed for this step.
7) Coproporphyrinogen III => Coproporphyrin III. Coproporphyrinogen III + 3 Oxygen <=> Coproporphyrin III + 3 Hydrogen peroxide (R04178, EC 1.3.3.15). Catalysed by protoporphyrinogen/coproporphyrinogen III oxidase: Dmoj_GI23588.
8) Coproporphyrin III => Fe-coproporphyrin III. Fe-coproporphyrin III + 2 H+ <=> Coproporphyrin III + Fe2+ (R11329, EC 4.99.1.9). Catalysed by protoporphyrin/coproporphyrin ferrochelatase: Dmoj_GI22800.
9) Fe-coproporphyrin III => Heme. Reaction R11522. No gene is listed for this step.

Further reactions:
* L-Glutamate => L-Glutamyl-tRNA(Glu). tRNA(Glu) + L-Glutamate + ATP <=> L-Glutamyl-tRNA(Glu) + Diphosphate + AMP (R05578, EC 6.1.1.17). Catalysed by glutamyl-tRNA synthetase: Dmoj_GI16866; bifunctional glutamyl/prolyl-tRNA synthetase: Dmoj_GI23457.

Other genes on the map:
* Dmoj_GI18416: uncharacterized protein, isoform
* Dmoj_GI18678: uncharacterized protein, isoform

Modules complete in this genome:
* Heme biosynthesis, animals and fungi, glycine => heme (M00868)
